# External stimuli response > pathogen > effector-triggered immunity (ETI) network > RIN4-RPM1 immune signalling

Organism: Glycine max
Source: MapMan bin assignment (PLAZA 5.0)

External stimuli response > pathogen > effector-triggered immunity (ETI) network > RIN4-RPM1 immune signalling > RPM1-interacting factor (RIN4) (6):
Glyma.17G009600 LOC100808554 RIN4a RIN4B RIN4c RIN4d

External stimuli response > pathogen > effector-triggered immunity (ETI) network > RIN4-RPM1 immune signalling > RIN4-protein kinase (RIPK) (6):
- LOC100305397 (kinase-like protein)
- LOC100305426 (Avr9/Cf-9 induced kinase)
- LOC100783759 (serine/threonine-protein kinase RIPK)
- LOC100797003 (serine/threonine-protein kinase RIPK)
- LOC100799411 (serine/threonine-protein kinase RIPK)
- LOC100802636 (serine/threonine-protein kinase RIPK)

External stimuli response > pathogen > effector-triggered immunity (ETI) network > RIN4-RPM1 immune signalling > RIN4-regulatory factor (GCN4) (2):
LOC100806226, LOC100806865

Identifier: 26.9.2.2
Parent bin: External stimuli response > pathogen > effector-triggered immunity (ETI) network
Child terms with annotated genes: External stimuli response > pathogen > effector-triggered immunity (ETI) network > RIN4-RPM1 immune signalling > RPM1-interacting factor (RIN4) (6); External stimuli response > pathogen > effector-triggered immunity (ETI) network > RIN4-RPM1 immune signalling > RIN4-protein kinase (RIPK) (6); External stimuli response > pathogen > effector-triggered immunity (ETI) network > RIN4-RPM1 immune signalling > RIN4-regulatory factor (GCN4) (2)
